A KEGG organism pathway
Organism: Phyllopteryx taeniolatus (common seadragon) (Eukaryotes > Animals > Fishes > other Teleostei) (part 2 of 2)
The steps and any description are KEGG's general ones. This genome's genes are matched to them by orthology.

## Genes
* il1rapl2 (133485047): X-linked interleukin-1 receptor accessory protein-like 2 isoform X1 [K05170]
* il1rapl1a (133486778): interleukin-1 receptor accessory protein-like 1-A isoform X1 [K05170]
* 133489283: interleukin-1 receptor accessory protein-like 1 isoform X1 [K05170]
* 133482235: CD276 antigen isoform X1 [K05413]
* baiap2a (133466626): brain-specific angiogenesis inhibitor 1-associated protein 2a isoform X1 [K05627]
* zgc:158689 (133479820): brain-specific angiogenesis inhibitor 1-associated protein 2 isoform X1 [K05627]
* 133480537: atrophin-1 interacting protein 3 (BAI1-associated protein 1) [K05631]
* magi1b (133483983): atrophin-1 interacting protein 3 (BAI1-associated protein 1) [K05631]
* 133477844: cadherin 1, type 1, E-cadherin [K05689]
* cdh1 (133485382): cadherin 1, type 1, E-cadherin [K05689]
* actb2 (133465554): actin, cytoplasmic 2 [K05692]
* 133475799: actin, cytoplasmic 1-like isoform X1 [K05692]
* actb1 (133476643): actin, cytoplasmic 1 [K05692]
* ptprfa (133481069): protein tyrosine phosphatase receptor type Fa isoform X1 [K05695; EC 3.1.3.48]
* 133489162: receptor-type tyrosine-protein phosphatase F-like isoform X1 [K05695; EC 3.1.3.48]
* ptpn6 (133479867): tyrosine-protein phosphatase non-receptor type 6 [K05697; EC 3.1.3.48]
* actn4 (133482411): alpha-actinin-4 isoform X1 [K05699]
* actn1 (133487473): alpha-actinin-1 isoform X1 [K05699]
* 133469200: vinculin isoform X1 [K05700]
* 133486191: vinculin-like isoform X1 [K05700]
* tjp1a (133470620): tight junction protein ZO-1 isoform X1 [K05701]
* tjp1b (133478565): tight junction protein ZO-1 isoform X1 [K05701]
* 133468590: afadin [K05702]
* 133468221: tyrosine-protein kinase Fyn isoform X1 [K05703; EC 2.7.10.2]
* fyna (133487934): tyrosine-protein kinase fyna [K05703; EC 2.7.10.2]
* 133483627: proto-oncogene tyrosine-protein kinase Src-like isoform X1 [K05704; EC 2.7.10.2]
* src (133485868): proto-oncogene tyrosine-protein kinase Src isoform X1 [K05704; EC 2.7.10.2]
* zmp:0000001082 (133477456): integrin alpha-D [K05718]
* itgb1a (133470307): integrin beta-1a isoform X1 [K05719]
* 133488559: integrin beta-1-like [K05719]
* ptk2aa (133471543): protein tyrosine kinase 2aa isoform X1 [K05725; EC 2.7.10.2]
* 133479796: focal adhesion kinase 1-like isoform X1 [K05725; EC 2.7.10.2]
* bcar1 (133477987): breast cancer anti-estrogen resistance protein 1 isoform X1 [K05726]
* 133474127: tyrosine-protein kinase CSK [K05728; EC 2.7.10.4]
* 133478589: tyrosine-protein kinase CSK-like isoform X1 [K05728; EC 2.7.10.4]
* vav3a (133470254): guanine nucleotide exchange factor VAV [K05730]
* 133476645: guanine nucleotide exchange factor VAV [K05730]
* 133488730: guanine nucleotide exchange factor VAV [K05730]
* vav2 (133490215): guanine nucleotide exchange factor VAV2 isoform X1 [K05730]
* 133466921: serine/threonine-protein kinase PAK 3 isoform X1 [K05733; EC 2.7.11.1]
* pak4 (133482363): serine/threonine-protein kinase PAK 4 [K05734; EC 2.7.11.1]
* 133488013: serine/threonine-protein kinase PAK 6 [K05735; EC 2.7.11.1]
* pak5 (133468258): serine/threonine-protein kinase PAK 5 isoform X1 [K05736; EC 2.7.11.1]
* git1 (133481968): ARF GTPase-activating protein GIT1 isoform X1 [K05737]
* arpc5b (133481046): actin-related protein 2/3 complex subunit 5b [K05754]
* arpc4l (133483256): actin related protein 2/3 complex, subunit 4, like [K05755]
* arpc4 (133484021): actin-related protein 2/3 complex subunit 4 [K05755]
* arpc3 (133465229): actin-related protein 2/3 complex subunit 3 [K05756]
* zgc:86896 (133465405): actin-related protein 2/3 complex subunit 1A-A isoform X1 [K05757]
* 133476671: actin-related protein 2/3 complex subunit 1B-B-like [K05757]
* 133476672: actin-related protein 2/3 complex subunit 1A isoform X1 [K05757]
* arpc2 (133478696): actin-related protein 2/3 complex subunit 2 [K05758]
* pxnb (133474649): mucin-2 isoform X1 [K05760]
* 133483214: paxillin [K05760]
* 133487200: radixin-like isoform X1 [K05762]
* 133489920: radixin isoform X1 [K05762]
* 133467068: moesin-like isoform X1 [K05763]
* 133485271: moesin-like isoform X1 [K05763]
* lyn (133488588): tyrosine-protein kinase Lyn isoform X1 [K05854; EC 2.7.10.2]
* blk (133468361): tyrosine-protein kinase Blk isoform X1 [K05856; EC 2.7.10.2]
* lck (133487496): tyrosine-protein kinase Lck [K05856; EC 2.7.10.2]
* plcg2 (133477573): 1-phosphatidylinositol 4,5-bisphosphate phosphodiesterase gamma-2 isoform X1 [K05859; EC 3.1.4.11]
* nectin1a (133467446): poliovirus receptor-related protein 1 [K06081]
* nectin1b (133482724): poliovirus receptor-related protein 1 [K06081]
* 133472545: LIM domain only protein 7-like isoform X1 [K06084]
* lmo7a (133486966): LIM domain only protein 7 isoform X1 [K06084]
* si:ch211-286b5.4 (133476477): synovial sarcoma, X breakpoint 2 interacting protein [K06085]
* 133481082: synovial sarcoma, X breakpoint 2 interacting protein [K06085]
* ssx2ipa (133488960): synovial sarcoma, X breakpoint 2 interacting protein [K06085]
* 133486201: sorbin and SH3 domain containing protein 1 [K06086]
* f11r.1 (133467060): junctional adhesion molecule 1 [K06089]
* pard6gb (133470872): par-6 family cell polarity regulator gamma b isoform X1 [K06093]
* pard6a (133477866): partitioning defective 6 homolog alpha [K06093]
* pard6b (133485459): partitioning defective 6 homolog beta isoform X1 [K06093]
* 133472856: multiple PDZ domain protein [K06095]
* si:dkey-92j12.5 (133477064): multiple PDZ domain protein [K06095]
* tjp2a (133465311): tight junction protein 2 [K06098]
* caska (133486664): peripheral plasma membrane protein CASK isoform X1 [K06103; EC 2.7.11.1]
* 133489307: peripheral plasma membrane protein CASK isoform X1 [K06103; EC 2.7.11.1]
* sptan1 (133465303): spectrin alpha chain, non-erythrocytic 1 isoform X1 [K06114]
* sptbn4a (133467427): spectrin beta chain, non-erythrocytic 4 [K06115]
* 133476942: spectrin beta chain, non-erythrocytic 1-like isoform X1 [K06115]
* sptbn5 (133478983): spectrin beta chain, non-erythrocytic 5 isoform X1 [K06115]
* 133482608: spectrin beta chain, non-erythrocytic 4-like isoform X1 [K06115]
* 133486085: spectrin beta chain, non-erythrocytic 1-like isoform X1 [K06115]
* pdpk1b (133469481): 3-phosphoinositide-dependent protein kinase 1 [K06276; EC 2.7.11.1]
* 133465394: T-cell surface antigen CD2-like [K06449]
* 133477802: uncharacterized protein LOC133477802 [K06449]
* 133469688: integrin alpha-M-like isoform X1 [K06461]
* itgb2 (133486559): integrin beta-2 isoform X1 [K06464]
* itga4 (133486640): integrin alpha-4 isoform X1 [K06483]
* 133483525: integrin alpha-5-like isoform X1 [K06484]
* itga5 (133485663): integrin alpha-5 isoform X1 [K06484]
* ncam1a (133466934): neural cell adhesion molecule 1a isoform X1 [K06491]
* 133476940: neural cell adhesion molecule 2-like isoform X1 [K06491]
* ncam3 (133480079): neural cell adhesion molecule 1 [K06491]
* ncam1b (133482038): neural cell adhesion molecule 1b isoform X1 [K06491]
* 133465897: integrin beta-3-like isoform X1 [K06493]
* itgb3b (133469491): integrin beta-3b [K06493]
* 133472828: CD84 antigen [K06511]
* si:ch73-22o12.1 (133479322): poliovirus receptor-related protein 2 [K06531]
* l1cama (133478603): L1 cell adhesion molecule [K06550]
* 133480180: L1 cell adhesion molecule [K06550]
* nectin3b (133467662): poliovirus receptor-related protein 3 [K06592]
* nectin3a (133481930): poliovirus receptor-related protein 3 [K06592]
* nectin4a (133472925): poliovirus receptor-related 4 [K06593]
* nectin4b (133488771): poliovirus receptor-related 4 [K06593]
* abl1 (133489947): tyrosine-protein kinase ABL1 isoform X1 [K06619; EC 2.7.10.2]
* nrp1a (133470199): neuropilin 1 [K06724]
* 133488506: neuropilin 1 [K06724]
* jam2b (133487122): junctional adhesion molecule 2 [K06735]
* jam2a (133489485): junctional adhesion molecule 2 [K06735]
* 133480802: cadherin 2, type 1, N-cadherin [K06736]
* cdh2 (133489487): cadherin 2, type 1, N-cadherin [K06736]
* 133467181: roundabout, axon guidance receptor 1 [K06753]
* robo1 (133481879): roundabout, axon guidance receptor 1 [K06753]
* 133467367: roundabout homolog 2-like isoform X1 [K06754]
* 133474876: titin [K06754]
* robo2 (133481880): roundabout homolog 2 isoform X1 [K06754]
* robo3 (133467265): roundabout, axon guidance receptor 3 [K06755]
* nrcama (133471661): neuronal cell adhesion molecule [K06756]
* 133478131: neuronal cell adhesion molecule [K06756]
* nfascb (133477923): neurofascin [K06757]
* nfasca (133483104): neurofascin [K06757]
* cntn1b (133471662): contactin 1 [K06759]
* cntn1a (133478124): contactin 1 [K06759]
* cntn2 (133483376): contactin 2 [K06760]
* dcc (133464943): deleted in colorectal carcinoma [K06765]
* mpz (133489103): myelin protein zero [K06770]
* 133479272: myelin associated glycoprotein [K06771]
* mag (133479325): myelin associated glycoprotein [K06771]
* 133473002: receptor-type tyrosine-protein phosphatase delta isoform X1 [K06777; EC 3.1.3.48]
* 133477067: receptor-type tyrosine-protein phosphatase delta-like isoform X1 [K06777; EC 3.1.3.48]
* ptprsa (133480353): receptor-type tyrosine-protein phosphatase S isoform X1 [K06778; EC 3.1.3.48]
* 133488945: receptor-type tyrosine-protein phosphatase S-like isoform X1 [K06778; EC 3.1.3.48]
* cadm3 (133488567): cell adhesion molecule 3 [K06780]
* cadm1a (133467319): cell adhesion molecule 1 [K06781]
* cadm1b (133482181): cell adhesion molecule 1 [K06781]
* cadm2a (133466991): cell adhesion molecule 2 [K06782]
* cadm2b (133481834): cell adhesion molecule 2 [K06782]
* cadm4 (133479371): cell adhesion molecule 4 [K06783]
* robo4 (133467390): roundabout, axon guidance receptor 4 [K06784]
* jam3b (133466990): junctional adhesion molecule 3 [K06785]
* jam3a (133481890): junctional adhesion molecule 3 [K06785]
* igsf5a (133467638): junctional adhesion molecule 4 [K06786]
* igsf5b (133482534): junctional adhesion molecule 4 [K06786]
* esama (133466890): endothelial cell adhesion molecule [K06787]
* esamb (133481888): endothelial cell adhesion molecule [K06787]
* cxadr (133467085): coxsackievirus and adenovirus receptor [K06788]
* 133467969: coxsackievirus and adenovirus receptor [K06788]
* 133468504: coxsackievirus and adenovirus receptor [K06788]
* vsig8b (133474617): coxsackievirus and adenovirus receptor [K06788]
* clmpb (133482383): adipocyte-specific adhesion molecule [K06789]
* 133487227: neuropilin-2-like isoform X1 [K06819]
* nrp2a (133489695): neuropilin-2a isoform X1 [K06819]
* plxna4 (133471737): plexin A [K06820]
* 133475469: plexin A [K06820]
* 133483183: plexin A [K06820]
* 133483530: plexin A [K06820]
* plxna3 (133484542): plexin A [K06820]
* plxna2 (133485587): plexin A [K06820]
* 133476786: slit 1 [K06838]
* slit1a (133486264): slit 1 [K06838]
* slit2 (133476999): slit 2 [K06839]
* ntn1b (133466281): netrin 1 [K06843]
* ntn2 (133469407): netrin 1 [K06843]
* ntn5 (133472910): netrin 1 [K06843]
* ntn1a (133477173): netrin 1 [K06843]
* 133467555: forkhead box protein O1 [K07201]
* foxo1a (133481775): forkhead box protein O1 [K07201]
* ptpn11b (133475031): tyrosine-protein phosphatase non-receptor type 11b isoform X1 [K07293; EC 3.1.3.48]
* ptpn11a (133490294): tyrosine-protein phosphatase non-receptor type 11 isoform X1 [K07293; EC 3.1.3.48]
* lcp2a (133467723): lymphocyte cytosolic protein 2 [K07361]
* nck1b (133470543): NCK adaptor protein 1 [K07365]
* 133469789: tubulin alpha chain-like [K07374]
* 133470350: tubulin alpha-1C chain-like [K07374]
* 133479479: tubulin alpha-1C chain-like isoform X1 [K07374]
* 133480785: tubulin alpha-1A chain-like [K07374]
* 133484843: tubulin alpha-1 chain-like [K07374]
* 133485801: tubulin alpha-1B chain [K07374]
* 133485812: LOW QUALITY PROTEIN: tubulin alpha chain-like [K07374]
* 133487012: tubulin alpha chain [K07374]
* 133487013: tubulin alpha chain-like [K07374]
* 133487014: tubulin alpha chain-like [K07374]
* 133487450: tubulin alpha-1B chain-like [K07374]
* tuba8l2 (133489078): tubulin, alpha 8 like 2 [K07374]
* tubb4bl (133466581): tubulin beta-4B chain [K07375]
* 133474584: tubulin beta-1 chain [K07375]
* 133474587: tubulin beta-1 chain-like [K07375]
* 133476317: tubulin beta chain-like [K07375]
* tubb5 (133479649): tubulin beta-5 chain [K07375]
* 133483166: tubulin beta-6 chain isoform X1 [K07375]
* 133487498: tubulin beta-4B chain-like [K07375]
* 133489570: tubulin beta chain-like [K07375]
* nlgn3b (133467004): neuroligin-3b isoform X1 [K07378]
* nlgn2b (133467016): neuroligin-2b [K07378]
* nlgn2a (133472654): neuroligin-2a isoform X1 [K07378]
* nlgn1 (133481356): neuroligin-1 isoform X1 [K07378]
* nlgn4xa (133483607): neuroligin 4 X-linked a isoform X1 [K07378]
* nlgn3a (133484810): neuroligin-3a isoform X1 [K07378]
* 133486994: neuroligin-4, X-linked-like [K07378]
* cntnap1 (133466284): contactin associated protein 1 [K07379]
* cntnap2a (133470375): contactin associated protein-like 2 [K07380]
* cntnap2b (133488451): contactin associated protein-like 2 [K07380]
* unc5db (133474767): netrin receptor unc-5 [K07521]
* 133474948: netrin receptor unc-5 [K07521]
* unc5a (133484507): netrin receptor unc-5 [K07521]
* unc5b (133485736): netrin receptor unc-5 [K07521]
* unc5cb (133490061): netrin receptor unc-5 [K07521]
* 133490283: netrin receptor unc-5 [K07521]
* lrrc4cb (133471958): netrin-G1 ligand [K07523]
* lrrc4ca (133478343): netrin-G1 ligand [K07523]
* 133471619: SLIT-ROBO Rho GTPase-activating protein 1-like isoform X1 [K07526]
* srgap1a (133477563): SLIT-ROBO Rho GTPase-activating protein 1 isoform X1 [K07526]
* 133481828: SLIT-ROBO Rho GTPase-activating protein 3-like isoform X1 [K07526]
* 133483071: SLIT-ROBO Rho GTPase-activating protein 3-like isoform X1 [K07526]
* srgap3 (133483744): SLIT-ROBO Rho GTPase-activating protein 3 isoform X1 [K07526]
* srgap2 (133484191): SLIT-ROBO Rho GTPase-activating protein 2 isoform X1 [K07526]
* 133472202: ras-related protein Rap-1b isoform X1 [K07836]
* arf6a (133467983): ADP-ribosylation factor 6a [K07941]
* 133487395: ADP-ribosylation factor 6-like [K07941]
* sh2d1ab (133484334): SH2 domain-containing protein 1A [K07990]
* ezrb (133468063): ezrin b [K08007]
* ezra (133487435): ezrin a isoform X1 [K08007]
* rapgef2b (133484376): rap guanine nucleotide exchange factor 2 isoform X1 [K08018]
* rapgef6 (133467530): Rap guanine nucleotide exchange factor 6 [K08020]
* 133472004: receptor-type tyrosine-protein phosphatase zeta-like isoform X1 [K08114; EC 3.1.3.48]
* ptprz1a (133477603): receptor-type tyrosine-protein phosphatase gamma isoform X1 [K08114; EC 3.1.3.48]
* 133470734: triple functional domain protein-like isoform X1 [K08810; EC 2.7.11.1]
* triob (133479237): triple functional domain protein isoform X1 [K08810; EC 2.7.11.1]
* 133472808: ankyrin-2-like isoform X1 [K09255]
* 133477046: ankyrin-2-like isoform X1 [K09255]
* 133468915: ankyrin-3-like isoform X1 [K09259]
* 133485932: ankyrin-3-like isoform X1 [K09259]
* 133465546: myosin-9-like isoform X1 [K10352]
* 133466121: myosin-11-like [K10352]
* 133466293: myosin-10 isoform X1 [K10352]
* myh11a (133476396): myosin-11a isoform X1 [K10352]
* myh9a (133477198): myosin-9a [K10352]
* 133477204: myosin-10-like isoform X1 [K10352]
* 133467159: dynein light chain 2, cytoplasmic-like [K10418]
* dynll1 (133475141): dynein light chain 1, cytoplasmic [K10418]
* dynll2a (133482234): dynein, light chain, LC8-type 2a [K10418]
* 133480178: microtubule-associated protein 2-like isoform X1 [K10430]
* map2 (133486678): microtubule-associated protein 2 isoform X1 [K10430]
* zgc:153867 (133478569): myosin light polypeptide 6 isoform X1 [K12751]
* myl9b (133484050): myosin regulatory light polypeptide 9b [K12755]
* myl12.1 (133470076): myosin, light chain 12, genome duplicate 1 [K12757]
* myl12.2 (133489154): myosin, light chain 12, genome duplicate 2 [K12757]
* cd2ap (133467891): CD2-associated protein isoform X1 [K13738]
* rims1b (133477430): regulating synaptic membrane exocytosis protein 1 isoform X1 [K15291]
* 133485634: regulating synaptic membrane exocytosis protein 1-like isoform X1 [K15291]
* 133472301: ELKS\/Rab6-interacting\/CAST family member 1-like isoform X1 [K16072]
* 133477734: ELKS\/Rab6-interacting\/CAST family member 1-like isoform X1 [K16072]
* lrfn5b (133467936): leucine-rich repeat and fibronectin type-III domain-containing protein 5 [K16358]
* lrfn5a (133488135): leucine-rich repeat and fibronectin type-III domain-containing protein 5 [K16358]
* lrrc4ba (133466427): netrin-G3 ligand [K16360]
* lrrc4bb (133469460): netrin-G3 ligand [K16360]
* gldn (133467222): gliomedin [K16364]
* iqgap1 (133473259): ras GTPase-activating-like protein IQGAP1 [K16848]
* zgc:101810 (133472579): actin-related protein 2 isoform X1 [K17260]
* 133486256: actin-related protein 2-A [K17260]
* 133479252: myelin basic protein-like [K17269]
* 133479253: myelin basic protein-like isoform X1 [K17269]
* prkcq (133471861): protein kinase C theta type isoform X1 [K18052; EC 2.7.11.13]
* 133479725: actin-related protein 3-like [K18584]
* 133487209: actin-related protein 3 [K18584]
* 133466634: peripheral myelin protein 22 [K19289]
* pmp22b (133469375): peripheral myelin protein 22 [K19289]
* prkcbb (133466239): protein kinase C beta type isoform X1 [K19662; EC 2.7.11.13]
* 133477257: protein kinase C beta type-like isoform X1 [K19662; EC 2.7.11.13]
* prkcg (133480082): protein kinase C gamma type isoform X1 [K19663; EC 2.7.11.13]
* 133471076: protein MTSS 1-like isoform X1 [K20128]
* mtss2b (133473271): protein MTSS 2 isoform X1 [K20128]
* mtss1la (133477874): MTSS I-BAR domain containing 2a isoform X1 [K20128]
* 133479114: protein MTSS 1-like isoform X1 [K20128]
* mtss1 (133483333): protein MTSS 1 isoform X1 [K20128]
* 133475699: docking protein 2 [K20234]
* grip1 (133471617): glutamate receptor-interacting protein 1 isoform X1 [K20251]
* 133472021: glutamate receptor-interacting protein 2-like isoform X1 [K20251]
* 133483081: glutamate receptor-interacting protein 2-like isoform X1 [K20251]
* caskin1 (133465401): caskin-1 isoform X1 [K21952]
* 133465830: caskin-2-like isoform X1 [K21952]
* 133477254: caskin-1-like isoform X1 [K21952]
* 133472253: actin nucleation-promoting factor WASL-like isoform X1 [K23612]
* 133472256: actin nucleation-promoting factor WASL-like isoform X1 [K23612]
* 133477689: LOW QUALITY PROTEIN: actin nucleation-promoting factor WASL-like [K23612]
* sptbn2 (133466959): spectrin family protein isoform X1 [K23932]
* epb41l2 (133468484): band 4.1-like protein 1/2/3 [K23961]
* 133470240: band 4.1-like protein 1/2/3 [K23961]
* si:dkey-178k16.1 (133482402): band 4.1-like protein 1/2/3 [K23961]
* 133483988: band 4.1-like protein 1/2/3 [K23961]
* 133489426: band 4.1-like protein 1/2/3 [K23961]
* mpp3a (133466178): MAGUK p55 subfamily member 3 [K24049]
* 133469677: MAGUK p55 subfamily member 3 [K24049]
* 133489163: SLIT and NTRK-like protein 1 [K25832]
* slitrk2 (133485088): SLIT and NTRK-like protein 2 [K25833]
* slitrk3a (133482530): SLIT and NTRK-like protein 3 [K25834]
* 133488121: SLIT and NTRK-like protein 3 [K25834]
* slitrk5b (133487090): SLIT and NTRK-like protein 5 [K25836]
* slitrk5 (133489186): SLIT and NTRK-like protein 5 [K25836]
* slitrk6 (133489172): SLIT and NTRK-like protein 6 [K25837]
* kirrel1a (133472608): Kirrel/Neph family protein [K25874]
* kirrel2 (133479264): Kirrel/Neph family protein [K25874]
* kirrel3b (133482345): Kirrel/Neph family protein [K25874]
* kirrel1b (133489145): Kirrel/Neph family protein [K25874]
* ppfia3 (133466602): liprin-alpha-3 isoform X1 [K26226]
* 133469474: liprin-alpha-3-like isoform X1 [K26226]
* ppfia2 (133472020): liprin-alpha-2 isoform X1 [K26226]
* ppfia1 (133474457): liprin-alpha-1 isoform X1 [K26226]
* ppfia4 (133483730): liprin-alpha-4 isoform X1 [K26226]
* pals2b (133470694): MAGUK p55 subfamily member 6 [K28619]
* pals2a (133479484): MAGUK p55 subfamily member 6 [K28619]

The pathway described above: IgSF CAM signaling - Phyllopteryx taeniolatus (common seadragon)
KEGG pathway ptao04517
